Organism: Miscanthus sinensis
Source: MapMan bin assignment (PLAZA 5.0)

TAF module shared with SAGA/TFIId complexes (21):
Misin02G312400, Misin18G072800, Misin01G323600, MisinT357800, Misin15G191200, Misin04G350500, Misin04G144400, Misin02G059300, Misin05G339800, Misin10G083000, Misin03G156600, Misin02G048000, Misin02G230700, Misin07G183400, Misin19G200200, Misin06G328500, Misin01G328800, Misin05G331400, Misin18G206900, Misin06G322300, Misin04G194000

TFIId complex (37):
Misin01G144900, Misin01G177300, Misin01G218900, Misin01G311500, Misin02G115500, Misin02G178800, Misin02G212700, Misin02G302000, Misin03G023200, Misin03G169000, Misin03G169100, Misin03G257800, Misin04G188800, Misin04G272400, Misin05G051300, Misin05G148500, Misin05G215000, Misin05G233700, Misin06G039400, Misin06G138100, Misin06G214400, Misin07G057300, Misin07G455900, Misin08G251700, Misin08G331700,
Misin12G190100, Misin14G072900, Misin14G113700, Misin14G169500, Misin15G089800, Misin15G153800, Misin15G178300, Misin18G027300, Misin18G205000, Misin19G025700, Misin19G202200, MisinT257900

SAGA complex (36):
MisinT078000 Misin12G042200 Misin05G148500 Misin19G202200 MisinT058500 MisinT211300 Misin01G087500 Misin02G067800 Misin06G405700 MisinT438200 Misin11G036500 Misin14G083400 Misin02G057800 Misin16G107700 MisinT522800 Misin02G215400 Misin04G376300 Misin17G106900 Misin15G099700 Misin01G225700 Misin05G373300 Misin01G235800 Misin02G206400 Misin18G205000 Misin15G153800
Misin06G138100 Misin04G384200 Misin17G008300 Misin14G133400 Misin05G395700 Misin11G234900 Misin08G131700 Misin02G227000 Misin07G338100 Misin11G240500 Misin15G153300

MEDIATOR complex (74):
Misin08G070400, Misin03G136400, Misin17G141300, MisinT512100, MisinT199900, Misin04G153400, Misin07G349900, Misin17G023500, Misin08G095000, Misin02G255400, Misin03G252000, Misin18G094100, Misin02G182400, Misin17G091500, Misin11G250200, Misin03G084200, Misin01G257800, Misin16G087400, Misin05G119900, Misin01G194300, MisinT046500, Misin12G059000, MisinT259200, Misin03G129300, Misin08G283600,
Misin03G217700, Misin07G074600, MisinT371200, Misin12G015500, Misin15G185900, Misin16G062600, Misin11G049800, Misin05G077100, Misin07G069900, Misin04G257600, Misin01G344400, Misin07G180900, Misin01G278600, Misin06G103900, Misin13G142700, Misin16G140600, Misin01G264400, Misin07G326300, Misin08G033300, Misin04G277700, Misin01G279100, Misin17G073600, Misin12G015600, Misin04G397400, Misin03G238700,
MisinT245300, Misin04G078600, Misin03G183000, Misin07G271700, Misin04G237900, Misin17G063800, Misin12G260400, Misin03G232900, Misin05G096500, MisinT466400, MisinT204200, Misin02G336000, Misin19G006000, MisinT414500, Misin02G252800, Misin04G263400, Misin07G493200, Misin19G093000, MisinT245400, Misin06G239700, Misin11G262600, Misin14G164700, Misin04G142800, Misin16G069200

MapMan bin: RNA biosynthesis > RNA polymerase II-dependent transcription > transcription co-activation
Identifier: 15.3.4
Parent bin: RNA biosynthesis > RNA polymerase II-dependent transcription
Child terms with annotated genes: RNA biosynthesis > RNA polymerase II-dependent transcription > transcription co-activation > TAF module shared with SAGA/TFIId complexes (21); RNA biosynthesis > RNA polymerase II-dependent transcription > transcription co-activation > TFIId complex (37); RNA biosynthesis > RNA polymerase II-dependent transcription > transcription co-activation > SAGA complex (36); RNA biosynthesis > RNA polymerase II-dependent transcription > transcription co-activation > MEDIATOR complex (74)
